Glycogen biosynthesis in Neolewinella marina

Class: Glycan biosynthesis. Proteins placed by automatic annotation (unreviewed entries).

Other members. Genes: glgB (CGL56_03900, A0A2G0CJP3)
